Organism: Fragaria vesca
Source: MapMan bin assignment (PLAZA 5.0)

Genes assigned to this bin (3):
- FvH4_4g03700
- FvH4_4g02890
- FvH4_4g02900

MapMan bin: Chromatin organisation > DNA methylation > RNA-independent DNA methylation > ASI1-AIPP1-EDM2 chromatin silencing regulator complex > component AIPP1/EDM3
Identifier: 12.5.2.5.2
Parent bin: Chromatin organisation > DNA methylation > RNA-independent DNA methylation > ASI1-AIPP1-EDM2 chromatin silencing regulator complex
